Chloroalkane and chloroalkene degradation in Bacteroides coprophilus (metagenomic species pangenome msp_0114)
Subsystem of Gut microbiome atlas model msp_0114, a genome-scale metabolic model of Bacteroides coprophilus (metagenomic species pangenome msp_0114). It holds 3 reactions.
The model file names no subsystems; reactions are grouped by the subsystem or pathway that their identifiers have in BiGG, VMH, KEGG or MetaCyc, so a group may be only a fragment of its pathway.

reaction | equation | compartment | EC | gene rule | PMID
rxn03597 | Pyrroloquinoline-quinone + 2-Chloroethanol -> PQQH2 + 2-Chloroethanal | cytosol | 1.1.99.8 | - | -
trans-3-Chloro-2-propene-1-ol:NAD+ oxidoreductase | NAD + trans-3-Chloro-2-propene-1-ol <-> NADH + H+ + 3-Chloroallyl aldehyde | cytosol | 1.1.1.1 | - | -
cis-3-Chloro-2-propene-1-ol:NAD+ oxidoreductase | NAD + cis-3-Chloro-2-propene-1-ol <-> NADH + H+ + cis-3-Chloroallyl aldehyde | cytosol | 1.1.1.1 | - | -